γ-glutamyl cycle (plant pathway)

Organism: Zea mays Ky21
Source: MaizeGDB_E2P2_Ky21 E2P2 pathway table (computationally predicted pathway/genome database)

Identifier: PWYQT-4470
Synonyms: glutathione metabolism; GSH metabolism
Pathway class: γ-Glutamyl Cycles
Linked pathways: glutathione -> glutathione biosynthesis
Evidence in the reference record: experimental
References: PMID 16660609, 7937837, 1112810, 18768907

Summary (from the reference record of this pathway):
General background: Glutathione plays many important roles in plants. It helps maintain redox homeostasis, protects against photosynthetically-generated hydrogen peroxide, aids in the sequestration of xenobiotics and heavy metals, participates in cell cycle regulation, and contributes to the amino acid pools [PMID 18768907]. There is evidence that plants and animals share many similar enzymes involved in glutathione metabolism, however, they appear to employ these enzymes differently [PMID 18768907].

About the pathway: This pathway was identified in plants many years after the discovery of the γ-glutamyl cycle pathway. There are a few important differences that distinguish this pathway. First of all, it appears to occur within the cell and may not require the import of compounds from the extracellular space. Second, the γ-glutamyl cyclotransferase(s) in the plant pathway seem to act directly on glutathione, γ-glutamylcysteine, or other γ-glutamyl conjugates, so it does not require the activity of γ-glutamyl transpeptidases [PMID 18768907]. Glutathione is likely to be the primary target of GGC activity in Arabidopsis because γ-glutamylcysteine is present at much lower levels in cells and its concentration does not seem to strongly affect 5OP synthesis [PMID 18768907].

Many of the later steps of the pathway are conserved between the γ-glutamyl cycle variant and this pathway.

First, 5-oxoprolinase (5OPase) produces 5-oxoproline [PMID 18768907]. Similar experiments from other plants also confirm the presence of these enzymatic activities [PMID 7445678] [PMID 16660609] [PMID 11302195]. The final steps to close the cycle are carried out by glutamate-cysteine ligase and glutathione-synthase. The formation of the amide linkage between cysteine and glutamate is catalyzed by the glutamate-cysteine ligase; the reaction has been regarded as rate-limiting step in the formation of glutathione and was characterized in Arabidopsis thaliana [PMID 1112810] [PMID 7937837]. Glutathione synthetase is a physiological dimer and catalyzes the ATP-dependent conversion of L-γ-glutamylcysteine to glutathione. The enzyme has been found and characterized in Arabidopsis confirming its molecular function by recombinant expressed protein and functional complementation of glutathione synthase deficient heterologous organisms [PMID 8612643] [PMID 8914526] [PMID 15302873].

Interestingly, this pathway, and more specifically, 5OP, may be a significant contributor to glutamate pools in the leaves, flowers, and siliques (but not roots) of Arabidopsis plants [PMID 18768907].

Reactions in order:
1. glutathione => 5-oxo-L-proline + L-cysteinylglycine (RXNQT-4304)
   no enzyme is linked to this step in the database
   follows step 5
2. L-cysteinylglycine + H2O => L-cysteine + glycine (EC 3.4.13.18; RXN-6622)
   no enzyme is linked to this step in the database
3. 5-oxo-L-proline + 2 H2O + ATP => H+ + L-glutamate + phosphate + ADP (EC 3.5.2.9; 5-OXOPROLINASE-ATP-HYDROLYSING-RXN)
   enzyme: 5-oxoprolinase (ATP-hydrolyzing), encoded by Zm00031ab021780
   follows step 1, 7
4. L-glutamate + L-cysteine + ATP => γ-L-glutamyl-L-cysteine + ADP + phosphate + H+ (EC 6.3.2.2; GLUTCYSLIG-RXN)
   enzyme: glutamate--cysteine ligase, encoded by Zm00031ab089150, Zm00031ab245510, Zm00031ab276130, Zm00031ab369430
   follows step 2
5. glycine + γ-L-glutamyl-L-cysteine + ATP => glutathione + ADP + phosphate + H+ (EC 6.3.2.3; GLUTATHIONE-SYN-RXN)
   enzyme: glutathione synthase, encoded by Zm00031ab119510, Zm00031ab119560, Zm00031ab119590, Zm00031ab119610, Zm00031ab119630, Zm00031ab119640, Zm00031ab119680, Zm00031ab119710, Zm00031ab119720, Zm00031ab131050, Zm00031ab142690, Zm00031ab410970
6. glutathione => γ-L-glutamyl-L-cysteine (RXNQT-4306)
   no enzyme is linked to this step in the database
7. γ-L-glutamyl-L-cysteine => 5-oxo-L-proline (RXNQT-4305)
   no enzyme is linked to this step in the database

Genes (17): Zm00031ab021780, Zm00031ab089150, Zm00031ab245510, Zm00031ab276130, Zm00031ab369430, Zm00031ab119510, Zm00031ab119560, Zm00031ab119590, Zm00031ab119610, Zm00031ab119630, Zm00031ab119640, Zm00031ab119680, Zm00031ab119710, Zm00031ab119720, Zm00031ab131050, Zm00031ab142690, Zm00031ab410970
